Carbohydrate-active enzymes of one genome, by CAZy family (JGI protein ids).
Glycoside Hydrolases (GH) in 50 proteins; GlycosylTransferases (GT) in 98 proteins; Auxiliary Activitys (AA) in 6 proteins; Carbohydrate-Binding Modules (CBM) in 22 proteins

GH1 (1): 5604
GH2 (2): 2641; 1847
GH5 (8): 5104; 1152; 2829; 2931; 1241; 2330; 4274; 4449
GH9 (6): 5337; 4698; 1237; 5687; 5685; 5686
GH13 (2): 2505; 2559
GH14 (2): 68; 5957
GH16 (1): 5012
GH16+GH16 (1): 5936
GH18+GH18 (1): 1022
GH20 (1): 4484
GH27 (1): 709
GH28 (1): 5071
GH31 (2): 3051; 992
GH32 (1): 4910
GH35 (1): 5983
GH36 (2): 1821; 5868
GH37 (1): 3912
GH38 (1): 2912
GH47 (3): 2664; 591; 1064
GH51 (1): 1998
GH63 (1): 119
GH77 (1): 221
GH146 (1): 1124
GHnc (2): 4814; 3539
GT1 (5): 4934; 2139; 295; 1047; 1841
GT2 (3): 5142; 3494; 2412
GT2+GH9 (1): 3535
GT4 (8): 4232; 5682; 817; 3273; 4809; 5376; 4002; 3306
GT5 (4): 4570; 5972; 3249; 4571
GT7 (2): 3458; 2437
GT8 (2): 4405; 779
GT13 (2): 5130; 3316
GT15 (2): 4169; 3382
GT20 (2): 604; 4958
GT21 (1): 366
GT22 (3): 5632; 4684; 4300
GT24 (1): 179
GT25 (1): 3925
GT28 (1): 2888
GT29 (1): 5970
GT31 (8): 3584; 5120; 473; 3052; 5003; 136; 3236; 5151
GT32 (4): 1301; 5463; 6001; 4146
GT33 (1): 2925
GT35 (2): 4560; 894
GT41 (2): 764; 4693
GT47 (3): 2242; 5176; 5403
GT48 (1): 4493
GT49 (3): 1377; 1714; 3304
GT50 (1): 4119
GT57 (2): 5291; 5624
GT58 (1): 5026
GT59 (1): 1505
GT61 (2): 160; 1937
GT64 (2): 3033; 5239
GT66 (1): 78
GT75 (1): 1146
GT76 (1): 5462
GT77 (5): 2123; 848; 3063; 5134; 5135
GT77+GT77 (3): 2469; 5136; 2844
GT95 (2): 3851; 3625
GT95+GT95+GT95 (1): 2243
GT96 (1): 2273
GT105 (1): 3448
GTnc (8): 5087; 4090; 5402; 1095; 175; 2867; 3184; 5076
GTnc+GTnc (1): 5405
AA2 (1): 1664
AA6+AA6+AA6 (1): 1119
AA15 (1): 4988
AA15+AA15+CBM14 (1): 3392
AA15+CBM14 (1): 5063
AAnc (1): 2545
CBM20 (4): 5238; 1344; 257; 1694
CBM20+CBM20+GH77 (1): 4480
CBM32 (1): 309
CBM45 (2): 2894; 1774
CBM45+CBM45 (1): 5213
CBM47 (1): 5385
CBM48 (4): 5796; 5587; 2940; 2684
CBM48+GH13 (4): 2633; 1750; 1138; 2612
CBM53+CBM53+CBM53+GT5 (1): 1511
CBM63 (1): 3337

This is Auxenochlorella protothecoides UTEX 25 (Auxpr25_1_1).